Redox homeostasis > tocopherol biosynthesis > 4-hydroxyphenylpyruvate dioxygenase (HPPD)
Oryza sativa ssp. japonica, MapMan bin assignment (PLAZA 5.0)

Identifier: 10.6.2
Parent bin: Redox homeostasis > tocopherol biosynthesis

Genes assigned to this bin (1):
- LOC4328425 (4-hydroxyphenylpyruvate dioxygenase)
